Ectoine biosynthesis in Alkanindiges hydrocarboniclasticus

Class: Amine and polyamine biosynthesis. Proteins placed by automatic annotation (unreviewed entries).

Sub-pathway: L-ectoine from L-aspartate 4-semialdehyde
Step 1 of 3: diaminobutyrate--2-oxoglutarate transaminase (EC 2.6.1.76). Genes: BKE30_02565 (A0A1S8CWN8)
  L-2,4-diaminobutanoate + 2-oxoglutarate = L-aspartate 4-semialdehyde + L-glutamate [RHEA:11160]
Step 2 of 3: diaminobutyrate acetyltransferase (EC 2.3.1.178). Genes: ectA (BKE30_02570, A0A1S8CY26)
  L-2,4-diaminobutanoate + acetyl-CoA = (2S)-4-acetamido-2-aminobutanoate + CoA + H(+) [RHEA:16901]
Step 3 of 3: ectoine synthase (EC 4.2.1.108). Genes: ectC (BKE30_02560, A0A1S8CZ45)
  (2S)-4-acetamido-2-aminobutanoate = L-ectoine + H2O [RHEA:17281]
